Acetyl-CoA biosynthesis in Paracellulophaga tyrosinoxydans

Class: Metabolic intermediate biosynthesis. Proteins placed by automatic annotation (unreviewed entries).

Sub-pathway: acetyl-CoA from acetate
Step 1 of 2: acetate kinase (EC 2.7.2.1). Genes: ackA (SAMN05660703_1806, A0A1W2A444)
  acetate + ATP = acetyl phosphate + ADP [RHEA:11352]
Step 2 of 2: phosphate acetyltransferase (EC 2.3.1.8). Genes: SAMN05660703_1805 (A0A1W2A502)
  acetyl-CoA + phosphate = acetyl phosphate + CoA [RHEA:19521]
